Pathway: Breast cancer - Eulemur rufifrons (Bennett's brown lemur)
KEGG pathway eruf05224
Organism: Eulemur rufifrons (Bennett's brown lemur) (Eukaryotes > Animals > Mammals > Primates)
Projected from a reference pathway through KEGG orthologs, so not all of it need apply to this organism.
Only part of this genome's gene assignments is listed here.
Class: Human Diseases > Cancer: specific types

Breast cancer is the leading cause of cancer death among women worldwide. The vast majority of breast cancers are carcinomas that originate from cells lining the milk-forming ducts of the mammary gland. The molecular subtypes of breast cancer, which are based on the presence or absence of hormone receptors (estrogen and progesterone subtypes) and human epidermal growth factor receptor-2 (HER2), include: hormone receptor positive and HER2 negative (luminal A subtype), hormone receptor positive and HER2 positive (luminal B subtype), hormone receptor negative and HER2 positive (HER2 positive), and hormone receptor negative and HER2 negative (basal-like or triple-negative breast cancers (TNBCs)). Hormone receptor positive breast cancers are largely driven by the estrogen/ER pathway. In HER2 positive breast tumours, HER2 activates the PI3K/AKT and the RAS/RAF/MAPK pathways, and stimulate cell growth, survival and differentiation. In patients suffering from TNBC, the deregulation of various signalling pathways (Notch and Wnt/beta-catenin), EGFR protein have been confirmed. In the case of breast cancer only 8% of all cancers are hereditary, a phenomenon linked to genetic changes in BRCA1 or BRCA2. Somatic mutations in only three genes (TP53, PIK3CA and GATA3) occurred at >10% incidence across all breast cancers.

## Interactions and regulation (reference wiring, genes placed by orthology)
- Key: -> activation, -| inhibition, => induced expression, =| repressed expression, --- binding, -+- dissociation, ..> indirect effect, -/- lost interaction, ... state change.
- Estradiol-17beta --- the complex of NCOA1/NCOA3 + FOS/JUN/SP1 + ESR1/ESR2
- ESR1/ESR2 => CCND1; MYC
- Estradiol-17beta --- ESR1/ESR2
- Progesterone --- PGR
- Estradiol-17beta --- the complex of NCOA1/NCOA3 + ESR1/ESR2
- Progesterone --- the complex of PGR + NCOA1/NCOA3
- FGF1 group (FGF1, FGF22, FGF7, FGF8, FGF16, FGF9, FGF4, FGF3, FGF18, FGF17, FGF20, FGF5, FGF6, FGF10, FGF19, FGF23) -> FGFR1
- FGFR1 -> SHC1 group (SHC1, SHC2, SHC3, SHC4); PIK3CA group (PIK3CA, PIK3CB, PIK3CD, PIK3R2, PIK3R1, 138390622 [PIK3R1_2_3])
- SHC1 group -> GRB2
- GRB2 -> SOS2/SOS1
- SOS2/SOS1 -> HRAS/KRAS/NRAS
- HRAS/KRAS/NRAS -> ARAF/BRAF/RAF1
- ARAF/BRAF/RAF1 -> MAP2K1/MAP2K2 (phosphorylation)
- MAP2K1/MAP2K2 -> MAPK3/MAPK1 (phosphorylation)
- PIK3CA group -> Phosphatidylinositol-3,4,5-trisphosphate
- Phosphatidylinositol-3,4,5-trisphosphate -> AKT2/AKT3/AKT1
- AKT2/AKT3/AKT1 -> MTOR (indirect effect)
- MTOR -> RPS6KB2/RPS6KB1
- ERBB2 -> SHC1 group; PIK3CA group
- PTEN -| Phosphatidylinositol-3,4,5-trisphosphate (dephosphorylation)
- PGR => WNT1/WNT4; TNFSF11
- IGF1 -> IGF1R
- IGF1R -> SHC1 group; PIK3CA group
- EGF -> EGFR
- EGFR -> SHC1 group; PIK3CA group
- TP53 -/- CDKN1A; GADD45G/GADD45A/GADD45B; BAX; BAK1; DDB2; POLK
- the complex of CDK4/CDK6 + CCND1 phosphorylates RB1
- RB1 -+- E2F1/E2F2/E2F3
- JAG1/JAG2 -> NOTCH1 group (NOTCH1, NOTCH2, NOTCH3, NOTCH4)
- NOTCH1 group => ERBB2; HES1/HES5; HEY1/HEYL/HEY2; FLT4
- HES1/HES5 => CCND1; CDKN1A; MYC; NFKB2; ERBB2
- HEY1/HEYL/HEY2 => CCND1; CDKN1A; MYC; NFKB2; ERBB2
- KIT -> SHC1 group; PIK3CA group
- DLL3/DLL4/DLL1 -> NOTCH1 group
- WNT2 group (WNT2, WNT2B, WNT4, WNT5A, WNT5B, WNT6, WNT7A, WNT7B, WNT10A, WNT10B, WNT11, WNT16, WNT1) -> the complex of LRP5/LRP6 + FZD1 group (FZD1, FZD7, FZD2, FZD3, FZD4, FZD8, FZD5, FZD6, FZD9, FZD10)
- FZD1 group -> DVL1/DVL3/DVL2
- DVL1/DVL3/DVL2 -| GSK3B
- GSK3B -| CTNNB1 (phosphorylation)
- GSK3B --- AXIN1/AXIN2
- AXIN1/AXIN2 --- APC2/APC
- CTNNB1 --- CSNK1A1L/CSNK1A1
- CTNNB1 -> TCF7/TCF7L2/LEF1
- TCF7/TCF7L2/LEF1 => MYC; CCND1
- FRAT2 --- DVL1/DVL3/DVL2

## Genes
- WNT2 (138377275): wingless-type MMTV integration site family, member 2 [K00182]
- WNT2B (138390127): wingless-type MMTV integration site family, member 2 [K00182]
- WNT4 (138389217): wingless-type MMTV integration site family, member 4 [K00408]
- WNT5A (138386943): wingless-type MMTV integration site family, member 5 [K00444]
- WNT5B (138396994): wingless-type MMTV integration site family, member 5 [K00444]
- WNT6 (138382493): wingless-type MMTV integration site family, member 6 [K00445]
- WNT7A (138393252): wingless-type MMTV integration site family, member 7 [K00572]
- WNT7B (138396658): wingless-type MMTV integration site family, member 7 [K00572]
- PIK3CA (138386476): phosphatidylinositol-4,5-bisphosphate 3-kinase catalytic subunit alpha/beta/delta [K00922; EC 2.7.1.153]
- PIK3CB (138386643): phosphatidylinositol-4,5-bisphosphate 3-kinase catalytic subunit alpha/beta/delta [K00922; EC 2.7.1.153]
- PIK3CD (138390436): phosphatidylinositol-4,5-bisphosphate 3-kinase catalytic subunit alpha/beta/delta [K00922; EC 2.7.1.153]
- PTEN (138375975): phosphatidylinositol-3,4,5-trisphosphate 3-phosphatase and dual-specificity protein phosphatase PTEN [K01110; EC 3.1.3.16, 3.1.3.48, 3.1.3.67]
- WNT10A (138382483): wingless-type MMTV integration site family, member 10 [K01357]
- WNT10B (138397120): wingless-type MMTV integration site family, member 10 [K01357]
- WNT11 (138383987): wingless-type MMTV integration site family, member 11 [K01384]
- WNT16 (138377369): wingless-type MMTV integration site family, member 16 [K01558]
- APC2 (138373822): adenomatosis polyposis coli protein [K02085]
- APC (138398198): adenomatosis polyposis coli protein [K02085]
- CDK4 (138396296): cyclin-dependent kinase 4 [K02089; EC 2.7.11.22]
- CDK6 (138377191): cyclin-dependent kinase 6 [K02091; EC 2.7.11.22]
- CTNNB1 (138388100): catenin beta 1 [K02105]
- AXIN1 (138394785): axin 1 [K02157]
- BAX (138374713): apoptosis regulator BAX [K02159]
- FZD2 (138391641): frizzled 2 [K02235]
- FZD3 (138393701): frizzled 3 [K02329]
- DVL1 (138379591): segment polarity protein dishevelled [K02353]
- DVL3 (138387989): segment polarity protein dishevelled [K02353]
- DVL2 (138391883): segment polarity protein dishevelled [K02353]
- FZD4 (138385152): frizzled 4 [K02354]
- FZD8 (138375308): frizzled 5/8 [K02375]
- FZD5 (138392362): frizzled 5/8 [K02375]
- FZD6 (138381705): frizzled 6 [K02376]
- FZD1 (138376850): frizzled 1/7 [K02432]
- FZD7 (138383664): frizzled 1/7 [K02432]
- NOTCH1 (138388565): Notch 1 [K02599]
- TCF7 (138393034): transcription factor 7 [K02620]
- PIK3R2 (138388382): phosphoinositide-3-kinase regulatory subunit alpha/beta/delta [K02649]
- 138390622: phosphoinositide-3-kinase regulatory subunit alpha/beta/delta [K02649]
- PIK3R1 (138398271): phosphoinositide-3-kinase regulatory subunit alpha/beta/delta [K02649]
- HRAS (138384729): GTPase HRas [K02833]
- FZD9 (138394421): frizzled 9/10 [K02842]
- FZD10 (138401746): frizzled 9/10 [K02842]
- LRP5 (138385394): low density lipoprotein receptor-related protein 5/6 [K03068]
- LRP6 (138397178): low density lipoprotein receptor-related protein 5/6 [K03068]
- GSK3B (138387912): glycogen synthase kinase 3 beta [K03083; EC 2.7.11.26]
- FRAT2 (138376213): frequently rearranged in advanced T-cell lymphomas 2 [K03096]
- SOS2 (138394642): son of sevenless [K03099]
- SOS1 (138399764): son of sevenless [K03099]
- WNT1 (138397380): wingless-type MMTV integration site family, member 1 [K03209]
- POLK (138398430): DNA polymerase kappa [K03511; EC 2.7.7.7]
- EGF (138375527): epidermal growth factor [K04357]
- FGF22 (138374054): fibroblast growth factor [K04358]
- FGF7 (138376106): fibroblast growth factor [K04358]
- FGF8 (138376329): fibroblast growth factor [K04358]
- FGF16 (138378623): fibroblast growth factor [K04358]
- FGF9 (138382811): fibroblast growth factor [K04358]
- FGF4 (138384664): fibroblast growth factor [K04358]
- FGF3 (138385029): fibroblast growth factor [K04358]
- FGF18 (138393132): fibroblast growth factor [K04358]
- FGF17 (138393741): fibroblast growth factor [K04358]
- FGF20 (138393752): fibroblast growth factor [K04358]
- FGF5 (138393987): fibroblast growth factor [K04358]
- FGF6 (138397214): fibroblast growth factor [K04358]
- FGF10 (138398318): fibroblast growth factor [K04358]
- EGFR (138377172): epidermal growth factor receptor [K04361; EC 2.7.10.1]
- FGFR1 (138393644): fibroblast growth factor receptor 1 [K04362; EC 2.7.10.1]
- GRB2 (138392224): growth factor receptor-bound protein 2 [K04364]
- BRAF (138377615): B-Raf proto-oncogene serine/threonine-protein kinase [K04365; EC 2.7.11.1]
- RAF1 (138392974): RAF proto-oncogene serine/threonine-protein kinase [K04366; EC 2.7.11.1]
- MAP2K1 (138392142): mitogen-activated protein kinase kinase 1 [K04368; EC 2.7.12.2]
- MAP2K2 (138390757): mitogen-activated protein kinase kinase 2 [K04369; EC 2.7.12.2]
- MAPK3 (138394041): mitogen-activated protein kinase 1/3 [K04371; EC 2.7.11.24]
- MAPK1 (138401920): mitogen-activated protein kinase 1/3 [K04371; EC 2.7.11.24]
- MYC (138381280): Myc proto-oncogene protein [K04377]
- FOS (138380739): proto-oncogene protein c-fos [K04379]
- AXIN2 (138391719): axin 2 [K04385]
- GADD45G (138387117): growth arrest and DNA-damage-inducible protein [K04402]
- GADD45A (138389590): growth arrest and DNA-damage-inducible protein [K04402]
- GADD45B (138402112): growth arrest and DNA-damage-inducible protein [K04402]
- JUN (138389557): transcription factor AP-1 [K04448]
- TP53 (138391902): tumor protein p53 [K04451]
- AKT2 (138374757): RAC serine/threonine-protein kinase [K04456; EC 2.7.11.1]
- AKT3 (138393399): RAC serine/threonine-protein kinase [K04456; EC 2.7.11.1]
- AKT1 (138396936): RAC serine/threonine-protein kinase [K04456; EC 2.7.11.1]
- NFKB2 (138376511): nuclear factor of kappa light polypeptide gene enhancer in B-cells 2 [K04469]
- TCF7L2 (138376473): transcription factor 7-like 2 [K04491]
- LEF1 (138375469): lymphoid enhancer-binding factor 1 [K04492]
- CCND1 (138385387): G1/S-specific cyclin-D1 [K04503]
- SP1 (138396338): transcription factor Sp1 [K04684]
- RPS6KB2 (138384686): ribosomal protein S6 kinase beta [K04688; EC 2.7.11.1]
- RPS6KB1 (138392048): ribosomal protein S6 kinase beta [K04688; EC 2.7.11.1]
- ERBB2 (138392101): receptor tyrosine-protein kinase erbB-2 [K05083; EC 2.7.10.1]
- IGF1R (138381495): insulin-like growth factor 1 receptor [K05087; EC 2.7.10.1]
- KIT (138374386): proto-oncogene tyrosine-protein kinase Kit [K05091; EC 2.7.10.1]
- FLT4 (138383513): FMS-like tyrosine kinase 4 [K05097; EC 2.7.10.1]
- IGF1 (138397492): insulin-like growth factor 1 [K05459]
- TNFSF11 (138382679): tumor necrosis factor ligand superfamily member 11 [K05473]
- DLL3 (138374806): delta [K06051]
- DLL4 (138376854): delta [K06051]
- DLL1 (138395270): delta [K06051]
- JAG1 (138400755): jagged-1 [K06052]
- HES1 (138386390): hairy and enhancer of split 1 [K06054]
- HES5 (138389098): hairy and enhancer of split 5 [K06055]
- SHC1 (138390807): SHC-transforming protein 1 [K06279]
- RB1 (138382728): retinoblastoma-associated protein [K06618]
- E2F3 (138399182): transcription factor E2F3 [K06620]
- CDKN1A (138395295): cyclin-dependent kinase inhibitor 1A [K06625]
- MTOR (138390449): serine/threonine-protein kinase mTOR [K07203; EC 2.7.11.1]
- KRAS (138397627): GTPase KRas [K07827]
- NRAS (138390105): GTPase NRas [K07828]
- ESR1 (138395799): estrogen receptor alpha [K08550]
- ESR2 (138395070): estrogen receptor beta [K08551]
- PGR (138383897): progesterone receptor [K08556]
- BRCA2 (138382767): breast cancer 2 susceptibility protein [K08775]
- ARAF (138379095): A-Raf proto-oncogene serine/threonine-protein kinase [K08845; EC 2.7.11.1]
- CSNK1A1L (138382468): casein kinase 1, alpha [K08957; EC 2.7.11.1]
- CSNK1A1 (138392971): casein kinase 1, alpha [K08957; EC 2.7.11.1]
- HEY1 (138381796): hairy and enhancer of split related with YRPW motif [K09091]
- HEYL (138389402): hairy and enhancer of split related with YRPW motif [K09091]
- HEY2 (138395548): hairy and enhancer of split related with YRPW motif [K09091]
- NCOA1 (138399416): nuclear receptor coactivator 1 [K09101; EC 2.3.1.48]
- E2F2 (138389231): transcription factor E2F2 [K09389]
- DDB2 (138385266): DNA damage-binding protein 2 [K10140]
- BRCA1 (138392157): breast cancer type 1 susceptibility protein [K10605; EC 2.3.2.27]
- NCOA3 (138400602): nuclear receptor coactivator 3 [K11256; EC 2.3.1.48]
- BAK1 (138395333): Bcl-2 homologous antagonist/killer [K14021]
- SHC2 (138374123): SHC-transforming protein 2 [K17447]
- SHC3 (138387115): SHC-transforming protein 3 [K17448]
- SHC4 (138376166): SHC-transforming protein 4 [K17449]
- E2F1 (138400878): transcription factor E2F1 [K17454]
- FGF1 (138393102): fibroblast growth factor 1 [K18496]
- NOTCH2 (138390871): Notch 2 [K20994]
- NOTCH3 (138389537): Notch 3 [K20995]
- NOTCH4 (138395248): Notch 4 [K20996]
- JAG2 (138380867): jagged-2 [K21635]
- FGF23 (138396770): fibroblast growth factor 23 [K22428]
- FGF19 (138384665): fibroblast growth factor 19 [K22603]
